Protein modification > phosphorylation > TKL protein kinase superfamily > protein kinase (L-lectin)
Cucumis sativus L., MapMan bin assignment (PLAZA 5.0)

Identifier: 18.4.1.19
Parent bin: Protein modification > phosphorylation > TKL protein kinase superfamily

Genes assigned to this bin (28):
- CsaV3_1G001140
- CsaV3_1G012330
- CsaV3_2G036470
- CsaV3_2G036490
- CsaV3_2G036530
- CsaV3_2G036550
- CsaV3_3G004230
- CsaV3_3G006980
- CsaV3_3G007000
- CsaV3_3G033470
- CsaV3_3G033480
- CsaV3_3G034680
- CsaV3_3G034690
- CsaV3_3G034700
- CsaV3_3G035680
- CsaV3_3G038740
- CsaV3_3G038760
- CsaV3_4G025190
- CsaV3_4G025210
- CsaV3_5G039750
- CsaV3_6G029650
- CsaV3_6G030850
- CsaV3_6G030860
- CsaV3_7G002230
- CsaV3_7G004490
- CsaV3_7G007170
- CsaV3_7G007180
- CsaV3_7G007210
